# Protein biosynthesis > mRNA quality control > Exon Junction complex (EJC) > peripheral components

Organism: Marchantia polymorpha
Source: MapMan bin assignment (PLAZA 5.0)

Protein biosynthesis > mRNA quality control > Exon Junction complex (EJC) > peripheral components > component RNPS1 (1):
Mapoly0011s0143

Protein biosynthesis > mRNA quality control > Exon Junction complex (EJC) > peripheral components > component SRm160 (1):
- Mapoly0063s0002

Protein biosynthesis > mRNA quality control > Exon Junction complex (EJC) > peripheral components > component PYM (1):
Mapoly0065s0027

Protein biosynthesis > mRNA quality control > Exon Junction complex (EJC) > peripheral components > component ACINUS (1):
- Mapoly0042s0123

Protein biosynthesis > mRNA quality control > Exon Junction complex (EJC) > peripheral components > component PININ (1):
- Mapoly0066s0029

Identifier: 17.3.1.2
Parent bin: Protein biosynthesis > mRNA quality control > Exon Junction complex (EJC)
Child terms with annotated genes: Protein biosynthesis > mRNA quality control > Exon Junction complex (EJC) > peripheral components > component RNPS1 (1); Protein biosynthesis > mRNA quality control > Exon Junction complex (EJC) > peripheral components > component SRm160 (1); Protein biosynthesis > mRNA quality control > Exon Junction complex (EJC) > peripheral components > component PYM (1); Protein biosynthesis > mRNA quality control > Exon Junction complex (EJC) > peripheral components > component ACINUS (1); Protein biosynthesis > mRNA quality control > Exon Junction complex (EJC) > peripheral components > component PININ (1)
